Organism: Ruminiclostridium cellulolyticum H10. Proteins placed by automatic annotation (unreviewed entries).

Sub-pathway: IMP from hypoxanthine
Step 1 of 1: hypoxanthine phosphoribosyltransferase (EC 2.4.2.8). Genes: Ccel_0084 (B8I4B8)
  GMP + diphosphate = guanine + 5-phospho-alpha-D-ribose 1-diphosphate [RHEA:25424]
  IMP + diphosphate = hypoxanthine + 5-phospho-alpha-D-ribose 1-diphosphate [RHEA:17973]

Pathway: IMP biosynthesis via salvage pathway (purine metabolism) in Ruminiclostridium cellulolyticum H10.
